xylogalacturonan biosynthesis

Organism: Zea mays B97
Source: MaizeGDB_E2P2_B97 E2P2 pathway table (computationally predicted pathway/genome database)

Reaction steps:
1. a homogalacturonan + UDP-α-D-xylose => a xylogalacturonan + UDP + H+ (EC 2.4.2.41; RXN-9589)
   enzyme: xylogalacturonan beta-1,3-xylosyltransferase, encoded by Zm00018ab000770, Zm00018ab016290, Zm00018ab042420, Zm00018ab043260, Zm00018ab078440, Zm00018ab086910, Zm00018ab130250, Zm00018ab147320, Zm00018ab147330, Zm00018ab147340, Zm00018ab147750, Zm00018ab152180, Zm00018ab154980, Zm00018ab161190, Zm00018ab164050, Zm00018ab169150, Zm00018ab214490, Zm00018ab225900, Zm00018ab244060, Zm00018ab257060, Zm00018ab308890, Zm00018ab308900, Zm00018ab316500, Zm00018ab340270, Zm00018ab350370, Zm00018ab359820, Zm00018ab381550, Zm00018ab381570, Zm00018ab392980, Zm00018ab413890, Zm00018ab423070, Zm00018ab424470, Zm00018ab431080, Zm00018ab454720

Genes (34): Zm00018ab000770, Zm00018ab016290, Zm00018ab042420, Zm00018ab043260, Zm00018ab078440, Zm00018ab086910, Zm00018ab130250, Zm00018ab147320, Zm00018ab147330, Zm00018ab147340, Zm00018ab147750, Zm00018ab152180, Zm00018ab154980, Zm00018ab161190, Zm00018ab164050, Zm00018ab169150, Zm00018ab214490, Zm00018ab225900, Zm00018ab244060, Zm00018ab257060, Zm00018ab308890, Zm00018ab308900, Zm00018ab316500, Zm00018ab340270, Zm00018ab350370, Zm00018ab359820, Zm00018ab381550, Zm00018ab381570, Zm00018ab392980, Zm00018ab413890, Zm00018ab423070, Zm00018ab424470, Zm00018ab431080, Zm00018ab454720

Identifier: PWY-5980
Pathway class: Primary Cell Wall; Polysaccharide Biosynthesis
Evidence in the reference record: computational

Summary (from the reference record of this pathway):
Pectin is one of the major components of the primary cell wall of plants composed of four structurally distinct poly saccharides namely homogalacturonan (HG), rhamnogalcturonan I (RG-I), rhamnogalacturonan II (RG-II) and Xylogalacturonan (XGA). Although all the four components appear to be present in all cells but their relative abundance and structural details differ between cell types and species [PMID 17827695]. Golgi vesicles are the site of pectin biosynthesis and its structural complexity indicates that a large number of enzymes must be involved in the process. Glycosyltransferases (GT) and decorating enzymes such as methyltransferases, acetyltransferases and feruloyltransferases are involved in the biosynthetic process. Evidence indicate a role for pectin in plant growth, development, morphogenesis, defense, cell adhesion, wall structure, signaling, cell expansion, wall porosity, binding of ions, growth factors and enzymes, pollen tube growth, seed hydration, leaf abscission, and fruit development [PMID 15377216][PMID 11554482]. Pectin is also used in the food and cosmetic industries. Pectin has been shown to have several positive effects on human health [PMID 17513886]. Xylogalacturonan Xylogalacturonan (XGA) is a substituted homogalacturonan (HG). In XGA, the α-1,4-linked galacturonic acid backbone is substituted at O-3 with a β linked xylose. Occasionally the xylose is further substituted at O-4 with an additional β linked xylose. The HG backbone is partially methylesterified at the C-6 carboxyl, may be O-acetylated at O-2 or O-3. Although XGA has been reported to be abundant in reproductive tissues of many plants recently also been shown to be present in vegetative tissues of Arabidopsis [PMID 17336350].
